Lipoprotein biosynthesis (diacylglyceryl transfer) in Meridianimarinicoccus aquatilis

Class: Protein modification. Proteins placed by automatic annotation (unreviewed entries).

Member: phosphatidylglycerol--prolipoprotein diacylglyceryl transferase (EC 2.5.1.145). Genes: lgt (E2L05_06905, A0A4R6B3W8)
  L-cysteinyl-[prolipoprotein] + a 1,2-diacyl-sn-glycero-3-phospho-(1'-sn-glycerol) = an S-1,2-diacyl-sn-glyceryl-L-cysteinyl-[prolipoprotein] + sn-glycerol 1-phosphate + H(+) [RHEA:56712]
